Organism: Hymenobacter swuensis DY53, genome GCF_000576555.1 (Bacteroidota); 14 of 15 orthologous groups of one pathway present.

- NuoB, NADH:ubiquinone oxidoreductase 20 kD subunit (chain B) or related Fe-S oxidoreductase (COG0377; EC 7.1.1.2): HSW_RS04090 (WP_044000931.1, 184 aa)
  a ubiquinone + NADH + 5 H(+)(in) = a ubiquinol + NAD(+) + 4 H(+)(out)
- NuoD, NADH:ubiquinone oxidoreductase 49 kD subunit (chain D) (COG0649; EC 7.1.1.2): HSW_RS04080 (WP_044000930.1, 422 aa)
  a ubiquinone + NADH + 5 H(+)(in) = a ubiquinol + NAD(+) + 4 H(+)(out)
- NuoK, NADH:ubiquinone oxidoreductase subunit 11 or 4L (chain K) (COG0713; EC 7.1.1.2): HSW_RS04025 (WP_044004096.1, 110 aa)
  a ubiquinone + NADH + 5 H(+)(in) = a ubiquinol + NAD(+) + 4 H(+)(out)
- NuoA, NADH:ubiquinone oxidoreductase subunit 3 (chain A) (COG0838; EC 7.1.1.2): HSW_RS04095 (WP_044000932.1, 130 aa)
  a ubiquinone + NADH + 5 H(+)(in) = a ubiquinol + NAD(+) + 4 H(+)(out)
- NuoJ, NADH:ubiquinone oxidoreductase subunit 6 (chain J) (COG0839; EC 7.1.1.2): HSW_RS04050 (WP_044000925.1, 170 aa)
  a ubiquinone + NADH + 5 H(+)(in) = a ubiquinol + NAD(+) + 4 H(+)(out)
- NuoC, NADH:ubiquinone oxidoreductase 27 kD subunit (chain C) (COG0852; EC 7.1.1.2): HSW_RS04085 (WP_081768246.1, 187 aa)
  a ubiquinone + NADH + 5 H(+)(in) = a ubiquinol + NAD(+) + 4 H(+)(out)
- NuoH, NADH:ubiquinone oxidoreductase subunit 1 (chain H) (COG1005; EC 7.1.1.2): HSW_RS04060 (WP_044004097.1, 358 aa)
  a ubiquinone + NADH + 5 H(+)(in) = a ubiquinol + NAD(+) + 4 H(+)(out)
- NuoN, NADH:ubiquinone oxidoreductase subunit 2 (chain N) (COG1007; EC 7.1.1.2): HSW_RS04010 (WP_044000919.1, 470 aa)
  a ubiquinone + NADH + 5 H(+)(in) = a ubiquinol + NAD(+) + 4 H(+)(out)
- NuoM, NADH:ubiquinone oxidoreductase subunit 4 (chain M) (COG1008; EC 7.1.1.2): HSW_RS04015 (WP_044000920.1, 489 aa)
  a ubiquinone + NADH + 5 H(+)(in) = a ubiquinol + NAD(+) + 4 H(+)(out)
- NuoL, Membrane H+-translocase/NADH:ubiquinone oxidoreductase subunit 5 (chain L)/Multisubunit Na+/H+ antiporter, MnhA subunit (COG1009; EC 7.1.1.2): HSW_RS04020 (WP_052346092.1, 648 aa)
  a ubiquinone + NADH + 5 H(+)(in) = a ubiquinol + NAD(+) + 4 H(+)(out)
- NuoG, NADH dehydrogenase/NADH:ubiquinone oxidoreductase 75 kD subunit (chain G) (COG1034; EC 7.1.1.2): HSW_RS04065 (WP_044000927.1, 333 aa)
  a ubiquinone + NADH + 5 H(+)(in) = a ubiquinol + NAD(+) + 4 H(+)(out)
- NuoI, Formate hydrogenlyase subunit 6/NADH:ubiquinone oxidoreductase 23 kD subunit (chain I) (COG1143; EC 7.1.1.2): HSW_RS04055 (WP_044000926.1, 189 aa)
  a ubiquinone + NADH + 5 H(+)(in) = a ubiquinol + NAD(+) + 4 H(+)(out)
- NuoF, NADH:ubiquinone oxidoreductase, NADH-binding 51 kD subunit (chain F) (COG1894; EC 7.1.1.2): HSW_RS04070 (WP_044000928.1, 446 aa)
  a ubiquinone + NADH + 5 H(+)(in) = a ubiquinol + NAD(+) + 4 H(+)(out)
- NuoE, NADH:ubiquinone oxidoreductase 24 kD subunit (chain E) (COG1905; EC 7.1.1.2): HSW_RS04075 (WP_044000929.1, 189 aa)
  a ubiquinone + NADH + 5 H(+)(in) = a ubiquinol + NAD(+) + 4 H(+)(out)
Not found in this genome: NDUFA12 (COG3761)

Pathway or system: NADH dehydrogenase.
